Propanoate metabolism in Weissella ceti NC36
Subsystem of AGORA2 Weissella ceti NC36, a genome-scale metabolic model of Weissella ceti NC36, version 2.01. It holds 3 reactions and 3 genes.

reaction | equation | compartment | EC | gene rule | PMID
AACOAT: Acetoacetyl Coenzyme A:Acetate Coa-Transferase | Acetoacetate + ATP + Coenzyme A -> Acetoacetyl-CoA + AMP + Diphosphate | cytosol | 6.2.1.16 | WCNC_RS01060 and unknown gene | -
PTA2: Phosphate acetyltransferase | hydrogenphosphate + Propanoyl-CoA -> Coenzyme A + Propanoyl phosphate | cytosol | 2.3.1.8 | WCNC_RS00265 | -
PPAKr: Propionate kinase | ADP + Propanoyl phosphate <-> ATP + Propionate | cytosol | 2.7.2.1 | WCNC_RS05180 | -

Genes: WCNC_RS01060, WCNC_RS05180, WCNC_RS00265